Organism: Deinococcus budaensis. Proteins placed by automatic annotation (unreviewed entries).

Member: UDP-glucose--hexose-1-phosphate uridylyltransferase (EC 2.7.7.12). Genes: HNQ09_001520 (A0A7W8LPY4)
  alpha-D-galactose 1-phosphate + UDP-alpha-D-glucose = alpha-D-glucose 1-phosphate + UDP-alpha-D-galactose [RHEA:13989]
Member: UDP-glucose 4-epimerase (EC 5.1.3.2). Genes: HNQ09_003158 (A0A7W8GHF5)
  UDP-alpha-D-glucose = UDP-alpha-D-galactose [RHEA:22168]

Pathway: galactose metabolism (carbohydrate metabolism) in Deinococcus budaensis.
